Glutathione metabolism in Limimaricola cinnabarinus

Class: Sulfur metabolism. Proteins placed by automatic annotation (unreviewed entries).

Member: gamma-glutamyltransferase (EC 2.3.2.2); glutathione gamma-glutamate hydrolase (EC 3.4.19.13). Genes: ggt (CJ301_17190, A0A2G1MC47), ggt (CJ301_07760, A0A2G1MH63)
  an N-terminal (5-L-glutamyl)-[peptide] + an alpha-amino acid = 5-L-glutamyl amino acid + an N-terminal L-alpha-aminoacyl-[peptide] [RHEA:23904]
  an S-substituted glutathione + H2O = an S-substituted L-cysteinylglycine + L-glutamate [RHEA:59468]
  glutathione + H2O = L-cysteinylglycine + L-glutamate [RHEA:28807]
